5-phospho-alpha-D-ribose 1-diphosphate biosynthesis in Albidovulum aquaemixtae

Class: Metabolic intermediate biosynthesis. Proteins placed by automatic annotation (unreviewed entries).

Sub-pathway: 5-phospho-alpha-D-ribose 1-diphosphate from D-ribose 5-phosphate (route I)
Step 1 of 1: ribose-phosphate diphosphokinase (EC 2.7.6.1). Genes: prs_2 (DEA8626_03790, A0A2R8BMU9)
  D-ribose 5-phosphate + ATP = 5-phospho-alpha-D-ribose 1-diphosphate + AMP + H(+) [RHEA:15609]

Not placed at a step:
Member: phosphopentomutase (EC 5.4.2.7). Genes: deoB (DEA8626_00649, A0A2R8B3D6)
  2-deoxy-alpha-D-ribose 1-phosphate = 2-deoxy-D-ribose 5-phosphate [RHEA:27658]
  alpha-D-ribose 1-phosphate = D-ribose 5-phosphate [RHEA:18793]
